Organism: Pisum sativum
Source: MapMan bin assignment (PLAZA 5.0)

DNA-binding factor (1):
Psat6g174040

Regulatory protein (1):
Psat4g116680

MapMan bin: Chromatin organisation > organelle machinery > plastid nucleoid-associated activities
Identifier: 12.6.2
Parent bin: Chromatin organisation > organelle machinery
Child terms with annotated genes: Chromatin organisation > organelle machinery > plastid nucleoid-associated activities > DNA-binding factor (PEND) (1); Chromatin organisation > organelle machinery > plastid nucleoid-associated activities > regulatory protein (TCP34) (1)
